Organism: Homo sapiens

Components:
- L1CAM (Neural cell adhesion molecule L1, UniProt P32004)
- TMEM158 (Transmembrane protein 158, UniProt Q8WZ71)
- SEMA4D (Semaphorin-4D, UniProt Q92854)
- P4HTM (Transmembrane prolyl 4-hydroxylase, UniProt Q9NXG6)
- IGSF9 (Protein turtle homolog A, UniProt Q9P2J2)
- BTNL2 (Butyrophilin-like protein 2, UniProt Q9UIR0)

hu.MAP: huMAP3_10729.1
Evidence: machine learning method evidence used in automatic assertion (ECO:0008004)

Complex: Predicted complex BTNL2-IGSF9-L1CAM-P4HTM and others
Complex Portal accession: CPX-20946